Glutathione metabolism in Streptomyces natalensis ATCC 27448

Class: Sulfur metabolism. Proteins placed by automatic annotation (unreviewed entries).

Member: glutathione gamma-glutamate hydrolase (EC 3.4.19.13); gamma-glutamyltransferase (EC 2.3.2.2). Genes: SNA_28675 (A0A0D7CHI6)
  glutathione + H2O = L-cysteinylglycine + L-glutamate [RHEA:28807]
  an N-terminal (5-L-glutamyl)-[peptide] + an alpha-amino acid = 5-L-glutamyl amino acid + an N-terminal L-alpha-aminoacyl-[peptide] [RHEA:23904]
  an S-substituted glutathione + H2O = an S-substituted L-cysteinylglycine + L-glutamate [RHEA:59468]
